RFC2: predicted functional interactions
Reactome functional interaction network. Organism: Homo sapiens.

- RFC2 has a predicted functional interaction (classifier score) with ATAD5 (0.89), CDC5L (0.91), DDX11 (0.89), GINS2 (0.89), GINS3 (0.91), HLTF (0.88), MCM6 (0.89), MDC1 (0.88), NPM1 (0.90), PAXIP1 (0.88), POLE (0.90), POLE2 (0.89), PRKDC (0.88), RAD54L (0.88), RECQL4 (0.90), RNASEH2A (0.88), SMARCAD1 (0.92), SMC1A (0.92), SMC3 (0.88), SSRP1 (0.93), TP53BP1 (0.93), TRIM28 (0.88), XRCC5 (0.91).